Organism: Miscanthus sinensis
Source: MapMan bin assignment (PLAZA 5.0)

Genes assigned to this bin (2):
- Misin01G353200
- Misin02G351500

MapMan bin: Photosynthesis > photophosphorylation > photosystem II > photosynthetic acclimation > non-photochemical quenching (NPQ) > qH-type antenna quenching > NPQ-regulatory protein (ROQH1)
Identifier: 1.1.1.5.3.2.3
Parent bin: Photosynthesis > photophosphorylation > photosystem II > photosynthetic acclimation > non-photochemical quenching (NPQ) > qH-type antenna quenching
